Pathway: Cysteine and methionine metabolism - Micromonas pusilla
KEGG pathway mpp00270
Organism: Micromonas pusilla (Eukaryotes > Plants > Green algae > Mamiellophyceae)
The steps and any description are KEGG's general ones. This genome's genes are matched to them by orthology.
Class: Metabolism > Amino acid metabolism

Methionine biosynthesis, aspartate => homoserine => methionine (module M00017, complete in this genome):
Step 1: L-Aspartate => 4-Phospho-L-aspartate. ATP + L-Aspartate <=> ADP + 4-Phospho-L-aspartate (R00480, EC 2.7.2.4). Catalysed by aspartate kinase: JGI:MicpuC2_58461 (MICPUCDRAFT_58461); bifunctional aspartokinase / homoserine dehydrogenase 1: JGI:MicpuC2_32181 (MICPUCDRAFT_32181), JGI:MicpuC2_66967 (MICPUCDRAFT_66967).
Step 2: 4-Phospho-L-aspartate => L-Aspartate 4-semialdehyde. L-Aspartate 4-semialdehyde + Orthophosphate + NADP+ <=> 4-Phospho-L-aspartate + NADPH + H+ (R02291, EC 1.2.1.11). Catalysed by aspartate-semialdehyde dehydrogenase: JGI:MicpuC2_31546 (MICPUCDRAFT_31546), JGI:MicpuC2_47498 (MICPUCDRAFT_47498).
Step 3: L-Aspartate 4-semialdehyde <=> L-Homoserine. L-Homoserine + NAD+ <=> L-Aspartate 4-semialdehyde + NADH + H+ (R01773, EC 1.1.1.3). Catalysed by bifunctional aspartokinase / homoserine dehydrogenase 1: JGI:MicpuC2_32181, JGI:MicpuC2_66967. Alternatively: L-Homoserine + NADP+ <=> L-Aspartate 4-semialdehyde + NADPH + H+ (R01775, EC 1.1.1.3). Catalysed by bifunctional aspartokinase / homoserine dehydrogenase 1: JGI:MicpuC2_32181, JGI:MicpuC2_66967.
Step 4: L-Homoserine <=> O-Succinyl-L-homoserine. Reaction R01777. No gene is listed for this step.
Step 5: O-Succinyl-L-homoserine => L-Cystathionine. Reaction R03260. No gene is listed for this step.
Step 6: From the product of step 3: L-Homoserine => O-Phospho-L-homoserine. ATP + L-Homoserine <=> ADP + O-Phospho-L-homoserine (R01771, EC 2.7.1.39). Catalysed by homoserine kinase: JGI:MicpuC2_5371 (MICPUCDRAFT_5371).
Step 7: O-Phospho-L-homoserine => L-Cystathionine. O-Phospho-L-homoserine + L-Cysteine <=> L-Cystathionine + Orthophosphate (R13363, EC 2.5.1.160). Catalysed by plant cystathionine gamma-synthase: MICPUCDRAFT_25455.
Step 8: L-Cystathionine => L-Homocysteine. L-Cystathionine + H2O <=> L-Homocysteine + Ammonia + Pyruvate (R01286, EC 4.4.1.13). Catalysed by cysteine-S-conjugate beta-lyase: MICPUCDRAFT_2994.
Step 9: L-Homocysteine => L-Methionine. 5-Methyltetrahydrofolate + L-Homocysteine <=> Tetrahydrofolate + L-Methionine (R00946, EC 2.1.1.13). Catalysed by 5-methyltetrahydrofolate--homocysteine methyltransferase: MICPUCDRAFT_45154.

Cysteine biosynthesis, serine => cysteine (module M00021, complete in this genome):
Step 1: L-Serine <=> O-Acetyl-L-serine. L-Serine + Acetyl-CoA <=> O-Acetyl-L-serine + CoA (R00586, EC 2.3.1.30). Catalysed by serine O-acetyltransferase: MICPUCDRAFT_20362, MICPUCDRAFT_23038, MICPUCDRAFT_30855.
Step 2: O-Acetyl-L-serine + Hydrogen sulfide => L-Cysteine. O-Acetyl-L-serine + Hydrogen sulfide <=> L-Cysteine + Acetate (R00897, EC 2.5.1.47). Catalysed by cysteine synthase: MICPUCDRAFT_22529, MICPUCDRAFT_31117; O-acetylhomoserine/O-acetylserine sulfhydrylase: MICPUCDRAFT_45789.

Ethylene biosynthesis, methionine => ethylene (module M00368, partly present):
Step 1: L-Methionine => S-Adenosyl-L-methionine. Orthophosphate + Diphosphate + S-Adenosyl-L-methionine <=> ATP + L-Methionine + H2O (R00177, EC 2.5.1.6). Catalysed by S-adenosylmethionine synthetase: MICPUCDRAFT_49687.
Step 2: S-Adenosyl-L-methionine => 1-Aminocyclopropane-1-carboxylate. S-Adenosyl-L-methionine <=> 1-Aminocyclopropane-1-carboxylate + 5'-Methylthioadenosine (R00179, EC 4.4.1.14). Catalysed by 1-aminocyclopropane-1-carboxylate synthase: MICPUCDRAFT_16049.
Step 3: 1-Aminocyclopropane-1-carboxylate => Ethylene. Reaction R07214. No gene is listed for this step.

Further reactions:
* S-Adenosylmethioninamine => 5'-Methylthioadenosine. S-Adenosylmethioninamine + Putrescine <=> 5'-Methylthioadenosine + Spermidine (R01920, EC 2.5.1.16). Catalysed by spermidine synthase: MICPUCDRAFT_45807.
* 5'-Methylthioadenosine => 5-Methylthio-D-ribose. 5'-Methylthioadenosine + H2O <=> Adenine + 5-Methylthio-D-ribose (R01401, EC 3.2.2.16). Catalysed by 5'-methylthioadenosine nucleosidase: MICPUCDRAFT_46284.
* 5-Methylthio-D-ribose => S-Methyl-5-thio-D-ribose 1-phosphate. ATP + 5-Methylthio-D-ribose <=> ADP + S-Methyl-5-thio-D-ribose 1-phosphate (R04143, EC 2.7.1.100). Catalysed by 5-methylthioribose kinase: MICPUCDRAFT_57554.
* 4-Methylthio-2-oxobutanoic acid => L-Methionine. 4-Methylthio-2-oxobutanoic acid + L-Glutamate <=> L-Methionine + 2-Oxoglutarate (R07396, EC 2.6.1.5). Catalysed by tyrosine aminotransferase: TAT (MICPUCDRAFT_25369).
* S-Adenosyl-L-homocysteine => L-Homocysteine. S-Adenosyl-L-homocysteine + H2O <=> Adenosine + L-Homocysteine (R00192, EC 3.13.2.1). Catalysed by adenosylhomocysteinase: MICPUCDRAFT_32138.
* 2-Oxobutanoate <=> (S)-2-Aminobutanoate. (S)-2-Aminobutanoate + 2-Oxoglutarate <=> 2-Oxobutanoate + L-Glutamate (R10991, EC 2.6.1.42). Catalysed by branched-chain amino acid aminotransferase: JGI:MicpuC2_47963 (MICPUCDRAFT_47963), JGI:MicpuC2_49600 (MICPUCDRAFT_49600).
* (S)-2-Aminobutanoate => gamma-L-Glutamyl-L-2-aminobutyrate. ATP + L-Glutamate + (S)-2-Aminobutanoate <=> ADP + Orthophosphate + gamma-L-Glutamyl-L-2-aminobutyrate (R10993, EC 6.3.2.2). Catalysed by glutamate---cysteine ligase: MICPUCDRAFT_35630.
* gamma-L-Glutamyl-L-2-aminobutyrate => Ophthalmate. ATP + gamma-L-Glutamyl-L-2-aminobutyrate + Glycine <=> ADP + Orthophosphate + Ophthalmate (R10994, EC 6.3.2.3). Catalysed by glutathione synthase: MICPUCDRAFT_18089.
* L-Cysteine <=> Pyruvate. L-Cysteine + H2O <=> Hydrogen sulfide + Pyruvate + Ammonia (R00782, EC 4.4.1.13). Catalysed by cysteine-S-conjugate beta-lyase: MICPUCDRAFT_2994.
* 3-Sulfino-L-alanine => 3-Sulfinylpyruvate. 3-Sulfino-L-alanine + 2-Oxoglutarate <=> 3-Sulfinylpyruvate + L-Glutamate (R02619, EC 2.6.1.1). Catalysed by aspartate aminotransferase, chloroplastic: ASP1 (MICPUCDRAFT_30404).
* Mercaptopyruvate => Pyruvate. Mercaptopyruvate + Thioredoxin <=> Hydrogen sulfide + Pyruvate + Thioredoxin disulfide (R03105, EC 2.8.1.2). Catalysed by thiosulfate/3-mercaptopyruvate sulfurtransferase: MICPUCDRAFT_4297.
* L-Cysteine <=> Mercaptopyruvate. L-Cysteine + 2-Oxoglutarate <=> Mercaptopyruvate + Glutamate (R00896, EC 2.6.1.1). Catalysed by aspartate aminotransferase, chloroplastic: ASP1.
* L-Cysteate <=> 3-Sulfopyruvate. L-Cysteate + 2-Oxoglutarate <=> 3-Sulfopyruvate + L-Glutamate (R02433, EC 2.6.1.1). Catalysed by aspartate aminotransferase, chloroplastic: ASP1.
* L-Cystine => Thiocysteine. L-Cystine + H2O <=> Pyruvate + Ammonia + Thiocysteine (R02408, EC 4.4.1.13). Catalysed by cysteine-S-conjugate beta-lyase: MICPUCDRAFT_2994.
* L-Serine => Dehydroalanine. L-Serine <=> Dehydroalanine + H2O (R00590, EC 4.3.1.17). Catalysed by L-serine/L-threonine ammonia-lyase: JGI:MicpuC2_56717 (MICPUCDRAFT_56717).
* O-Phospho-L-serine <=> 3-Phosphonooxypyruvate. O-Phospho-L-serine + 2-Oxoglutarate <=> 3-Phosphonooxypyruvate + L-Glutamate (R04173, EC 2.6.1.52). Catalysed by phosphoserine aminotransferase: JGI:MicpuC2_24522 (MICPUCDRAFT_24522), JGI:MicpuC2_35651 (MICPUCDRAFT_35651).
* 3-Phosphonooxypyruvate <=> 3-Phospho-D-glycerate. 3-Phospho-D-glycerate + NAD+ <=> 3-Phosphonooxypyruvate + NADH + H+ (R01513, EC 1.1.1.95). Catalysed by D-3-phosphoglycerate dehydrogenase / 2-oxoglutarate reductase: JGI:MicpuC2_14394 (MICPUCDRAFT_14394).
* O-Phospho-L-serine => L-Cysteine. O-Phospho-L-serine + Hydrogen sulfide <=> L-Cysteine + Orthophosphate (R07274, EC 2.5.1.47). Catalysed by cysteine synthase: MICPUCDRAFT_22529, MICPUCDRAFT_31117.
* (2R)-3-Sulfolactate <=> 3-Sulfopyruvate. (2R)-3-Sulfolactate + NAD+ <=> 3-Sulfopyruvate + NADH + H+ (R07136, EC 1.1.1.37). Catalysed by malate dehydrogenase: MICPUCDRAFT_49609; malate dehydrogenase: MICPUCDRAFT_37587, MICPUCDRAFT_45425, MDH (MICPUCDRAFT_63993).

Modules complete in this genome:
* Cysteine biosynthesis, serine => cysteine (M00021)
* Methionine biosynthesis, aspartate => homoserine => methionine (M00017)
